AGORA2 Parabacteroides gordonii DSM 23371: Vitamin B6 metabolism
Organism: Parabacteroides gordonii DSM 23371
10 reactions and 7 genes.
Reactions are grouped by the subsystem they have in other AGORA2 strains.

- D-Erythrose 4-phosphate + Water + Nicotinamide adenine dinucleotide <-> 4-Phospho-D-erythronate + 2 proton + Nicotinamide adenine dinucleotide - reduced in the cytoplasm. Erythrose 4-phosphate dehydrogenase (EC 1.2.1.72), encoded by g.207225.CDS.3692.
- 4-Phospho-D-erythronate + Nicotinamide adenine dinucleotide <-> proton + Nicotinamide adenine dinucleotide - reduced + 2-Oxo-3-hydroxy-4-phosphobutanoate in the cytoplasm. Erythronate 4-phosphate (4per) dehydrogenase (EC 1.1.1.290), encoded by g.207225.CDS.2130.
- L-glutamate + 2-Oxo-3-hydroxy-4-phosphobutanoate <-> 2-Oxoglutarate + O-Phospho-4-hydroxy-L-threonine in the cytoplasm. O-Phospho-4-hydroxy-L-threonine:2-oxoglutarate aminotransferase (EC 2.6.1.52), encoded by g.207225.CDS.3700.
- Water + O-Phospho-4-hydroxy-L-threonine -> 4-Hydroxy-L-threonine + hydrogenphosphate in the cytoplasm. 4-Hydroxy-L-threonine synthase (EC 4.2.3.1), encoded by g.207225.CDS.3111.
- Nicotinamide adenine dinucleotide + O-Phospho-4-hydroxy-L-threonine <-> 2-Amino-3-oxo-4-phosphonooxybutyrate + proton + Nicotinamide adenine dinucleotide - reduced in the cytoplasm. NAD-dependent threonine 4-phosphate dehydrogenase (EC 1.1.1.262), encoded by g.207225.CDS.3620 or g.207225.CDS.3620.
- 2-Amino-3-oxo-4-phosphonooxybutyrate + proton -> 3-Amino-2-oxopropyl phosphate + Carbon dioxide in the cytoplasm. 4-hydroxythreonine-4-phosphate dehydrogenase (EC 1.1.1.262), encoded by g.207225.CDS.3620.
- 3-Amino-2-oxopropyl phosphate + 1-deoxy-D-xylulose 5-phosphate -> 2 Water + proton + Pyridoxine 5-phosphate + hydrogenphosphate in the cytoplasm. pyridoxine 5-phosphate synthase (EC 2.6.99.2), encoded by g.207225.CDS.3407.
- ATP + Pyridoxamine -> ADP + proton + Pyridoxamine 5-phosphate in the cytoplasm. Pyridoxamine Kinase (EC 2.7.1.35), encoded by g.207225.CDS.5004.
- ATP + Pyridoxal -> ADP + proton + Pyridoxal 5-phosphate in the cytoplasm. Pyridoxal Kinase (EC 2.7.1.35), encoded by g.207225.CDS.5004.
- ATP + Pyridoxine -> ADP + proton + Pyridoxine 5-phosphate in the cytoplasm. Pyridoxine Kinase (EC 2.7.1.35), encoded by g.207225.CDS.5004.

Genes: g.207225.CDS.3111, g.207225.CDS.3620, g.207225.CDS.3692, g.207225.CDS.3700, g.207225.CDS.3407, g.207225.CDS.2130, g.207225.CDS.5004